Organism: Rosa chinensis
Source: RchinensisCyc enzyme list, placed on PMN pathways by enzyme name (computationally predicted pathway/genome database)

Steps:
1. (R)-lactate + H+ => methylglyoxal + H2O (EC 4.2.1.130)
   enzyme: glyoxalase, encoded by RcHm_v2.0_Chr2g0127521, RcHm_v2.0_Chr5g0077921, RcHm_v2.0_Chr5g0031331, RcHm_v2.0_Chr5g0031321, RcHm_v2.0_Chr5g0031361, RcHm_v2.0_Chr5g0031371, RcHm_v2.0_Chr7g0224991, RcHm_v2.0_Chr6g0257661

Genes (8): RcHm_v2.0_Chr2g0127521, RcHm_v2.0_Chr5g0077921, RcHm_v2.0_Chr5g0031331, RcHm_v2.0_Chr5g0031321, RcHm_v2.0_Chr5g0031361, RcHm_v2.0_Chr5g0031371, RcHm_v2.0_Chr7g0224991, RcHm_v2.0_Chr6g0257661

This is the pathway methylglyoxal degradation IX

Identifier: PWY-8458
Pathway class: Methylglyoxal Detoxification
Linked pathways: methylglyoxal -> L-threonine degradation III (to methylglyoxal)
Evidence in the reference record: experimental
